Regulon: AA23G00087 targets
Species: Aethionema arabicum
Database: PlantRegMap
Method: promoter scan with the factor's binding motif, no further support

Genes with the motif in their promoter (153):
AA53G01151, AA133G00013, AA200G00002, AA31G00320, AA40G00416, AA53G01016, AA118G00002, AA118G00032, AA26G00408, AA40G00001, AA73G00018, AA113G00002, AA57G00433, AA54G00002, AA254G00008, AA43G00027, AA127G00003, AA61G00568, AA32G00562, AA2073G00001, AA21G00537, AA32G00099, AA21G00346, AA4G00117, AA88G00013,
AA10G00168, AA44G00544, AA15G00171, AA53G01223, AA39G00239, AA30G00319, AA666G00001, AA144G00003, AA37G00038, AA28G00029, AA27G00166, AA10G00362, AA44G00465, AA46G00030, AA12G00110, AA44G00250, AA29G00061, AA32G00309, AA32G00911, AA21G00168, AA91G00001, AA272G00003, AA53G01259, AA9G00055, AA11G00109,
AA20G00036, AA32G00077, AA426G00001, AA62G00061, AA459G00004, AA347G00004, AA53G01138, AA5G00238, AA26G00202, AA40G00558, AA29G00115, AA105G00026, AA10G00358, AA31G00417, AA166G00008, AA3G00109, AA65G00266, AA53G01221, AA48G00018, AA53G00305, AA405G00004, AA53G01019, AA53G01224, AA27G00170, AA43G00125,
AA61G00409, AA60G00025, AA27G00167, AA32G01175, AA102G00301, AA54G00087, AA16G00124, AA32G00245, AA104G00010, AA24G00016, AA40G00092, AA39G00047, AA4G00181, AA515G00002, AA70G00007, AA33G00094, AA73G00010, AA112G00002, AA21G00570, AA31G00515, AA131G00038, AA19G00273, AA32G00267, AA32G00076, AA21G00389,
AA452G00002, AA39G00679, AA215G00007, AA184G00006, AA279G00002, AA123G00121, AA53G00573, AA21G00068, AA143G00012, AA26G00734, AA21G00445, AA34G00011, AA33G00287, AA69G00007, AA53G01260, AA62G00071, AA33G00093, AA6G00077, AA394G00010, AA75G00017, AA496G00002, AA57G00177, AA46G00042, AA4G00177, AA60G00176,
AA61G00483, AA19G00221, AA18G00026, AA54G00332, AA10G00303, AA405G00003, AA43G00084, AA38G00061, AA68G00052, AA21G00015, AA53G00258, AA4G00327, AA53G01412, AA242G00001, AA10G00167, AA31G00769, AA20G00102, AA26G00775, AA74G00027, AA22G00056, AA53G01222, AA17G00010, AA31G00646, AA19G00274, AA27G00171,
AA32G00933, AA32G00414, AA2G00220
